Organism: Trichoderma guizhouense. Proteins placed by automatic annotation (unreviewed entries).

Sub-pathway: acetoacetyl-CoA from succinyl-CoA
Step 1 of 1: 3-oxoacid CoA-transferase (EC 2.8.3.5). Genes: A0O28_0059840 (A0A1T3C718), A0O28_0091360 (A0A1T3CV86)
  a 3-oxo acid + succinyl-CoA = a 3-oxoacyl-CoA + succinate [RHEA:24564]

Pathway: succinyl-CoA degradation (ketone metabolism) in Trichoderma guizhouense.
